Receptor: GPC4
Organism: Gallus gallus

Ligands in cell-cell communication lists:
1. COL18A1: listed by ConnectomeDB2025; inferred from the human pair; PMID 11336704
2. FGF2 (Fibroblast growth factor 2): listed by ConnectomeDB2025; inferred from the human pair; PMID 11066092
3. LBP: listed by ConnectomeDB2025; inferred from the human pair; PMID 18055828
4. LRRTM4: listed by ConnectomeDB2025; inferred from the human pair; PMID 23911103